UDP-N-acetyl-alpha-D-glucosamine biosynthesis in Laribacter hongkongensis HLHK9

Class: Nucleotide-sugar biosynthesis. Proteins placed by automatic annotation (unreviewed entries).

Sub-pathway: UDP-N-acetyl-alpha-D-glucosamine from N-acetyl-alpha-D-glucosamine 1-phosphate
Step 1 of 1: UDP-N-acetylglucosamine diphosphorylase (EC 2.7.7.23); glucosamine-1-phosphate N-acetyltransferase (EC 2.3.1.157). Genes: glmU (LHK_02999, C1D5G0)
  N-acetyl-alpha-D-glucosamine 1-phosphate + UTP + H(+) = UDP-N-acetyl-alpha-D-glucosamine + diphosphate [RHEA:13509]
  alpha-D-glucosamine 1-phosphate + acetyl-CoA = N-acetyl-alpha-D-glucosamine 1-phosphate + CoA + H(+) [RHEA:13725]
